Pathway: Fatty acid degradation - Flavobacterium cerinum
KEGG pathway fcu00071
Organism: Flavobacterium cerinum (Prokaryotes > Bacteria > Bacteroidota > Flavobacterium)
Genes are placed on KEGG's reference pathway by orthology. The organism may not use every step.
Class: Metabolism > Lipid metabolism

## Reactions
  (S)-3-Hydroxyhexadecanoyl-CoA <=> 3-Oxopalmitoyl-CoA. (S)-3-Hydroxyhexadecanoyl-CoA + NAD+ <=> 3-Oxopalmitoyl-CoA + NADH + H+ (R04737, EC 1.1.1.35). Catalysed by 3-hydroxyacyl-CoA dehydrogenase: NOX80_10215.
  3-Oxopalmitoyl-CoA <=> Tetradecanoyl-CoA + Acetyl-CoA. Tetradecanoyl-CoA + Acetyl-CoA <=> CoA + 3-Oxopalmitoyl-CoA (R03991, EC 2.3.1.16). Catalysed by acetyl-CoA acyltransferase: NOX80_10210.
  (S)-3-Hydroxytetradecanoyl-CoA <=> 3-Oxotetradecanoyl-CoA. (S)-3-Hydroxytetradecanoyl-CoA + NAD+ <=> 3-Oxotetradecanoyl-CoA + NADH (R04739, EC 1.1.1.35). Catalysed by 3-hydroxyacyl-CoA dehydrogenase: NOX80_10215.
  3-Oxotetradecanoyl-CoA <=> Lauroyl-CoA + Acetyl-CoA. Lauroyl-CoA + Acetyl-CoA <=> CoA + 3-Oxotetradecanoyl-CoA (R03858, EC 2.3.1.16). Catalysed by acetyl-CoA acyltransferase: NOX80_10210.
  (S)-3-Hydroxydodecanoyl-CoA <=> 3-Oxododecanoyl-CoA. (S)-3-Hydroxydodecanoyl-CoA + NAD+ <=> 3-Oxododecanoyl-CoA + NADH + H+ (R04741, EC 1.1.1.35). Catalysed by 3-hydroxyacyl-CoA dehydrogenase: NOX80_10215.
  3-Oxododecanoyl-CoA <=> Decanoyl-CoA + Acetyl-CoA. Decanoyl-CoA + Acetyl-CoA <=> CoA + 3-Oxododecanoyl-CoA (R04742, EC 2.3.1.16). Catalysed by acetyl-CoA acyltransferase: NOX80_10210.
  (S)-Hydroxydecanoyl-CoA <=> 3-Oxodecanoyl-CoA. (S)-Hydroxydecanoyl-CoA + NAD+ <=> 3-Oxodecanoyl-CoA + NADH + H+ (R04743, EC 1.1.1.35). Catalysed by 3-hydroxyacyl-CoA dehydrogenase: NOX80_10215.
  3-Oxodecanoyl-CoA <=> Octanoyl-CoA + Acetyl-CoA. Octanoyl-CoA + Acetyl-CoA <=> CoA + 3-Oxodecanoyl-CoA (R03778, EC 2.3.1.16). Catalysed by acetyl-CoA acyltransferase: NOX80_10210.
  (S)-3-Hydroxyoctanoyl-CoA <=> 3-Oxooctanoyl-CoA. (S)-3-Hydroxyoctanoyl-CoA + NAD+ <=> 3-Oxooctanoyl-CoA + NADH + H+ (R04745, EC 1.1.1.35). Catalysed by 3-hydroxyacyl-CoA dehydrogenase: NOX80_10215.
  3-Oxooctanoyl-CoA <=> Hexanoyl-CoA + Acetyl-CoA. Hexanoyl-CoA + Acetyl-CoA <=> CoA + 3-Oxooctanoyl-CoA (R04747, EC 2.3.1.16). Catalysed by acetyl-CoA acyltransferase: NOX80_10210.
  (S)-Hydroxyhexanoyl-CoA <=> 3-Oxohexanoyl-CoA. (S)-Hydroxyhexanoyl-CoA + NAD+ <=> 3-Oxohexanoyl-CoA + NADH + H+ (R04748, EC 1.1.1.35). Catalysed by 3-hydroxyacyl-CoA dehydrogenase: NOX80_10215.
  3-Oxohexanoyl-CoA <=> Butanoyl-CoA + Acetyl-CoA. Acetyl-CoA + Butanoyl-CoA <=> CoA + 3-Oxohexanoyl-CoA (R01177, EC 2.3.1.16, 2.3.1.9). Catalysed by acetyl-CoA C-acetyltransferase: NOX80_12250, NOX80_16660; acetyl-CoA acyltransferase: NOX80_10210.
  (S)-3-Hydroxybutanoyl-CoA <=> Acetoacetyl-CoA. (S)-3-Hydroxybutanoyl-CoA + NAD+ <=> Acetoacetyl-CoA + NADH + H+ (R01975, EC 1.1.1.35). Catalysed by 3-hydroxyacyl-CoA dehydrogenase: NOX80_10215.
  Acetoacetyl-CoA <=> Acetyl-CoA. 2 Acetyl-CoA <=> CoA + Acetoacetyl-CoA (R00238, EC 2.3.1.16, 2.3.1.9). Catalysed by acetyl-CoA C-acetyltransferase: NOX80_12250, NOX80_16660; acetyl-CoA acyltransferase: NOX80_10210.
  Hexadecanoic acid <=> Palmitoyl-CoA. ATP + Hexadecanoic acid + CoA <=> AMP + Palmitoyl-CoA + Diphosphate (R01280, EC 6.2.1.3). Catalysed by long-chain-fatty-acid---CoA ligase: NOX80_10225.
  Glutaryl-CoA => Crotonoyl-CoA. Glutaryl-CoA + FAD <=> FADH2 + Crotonoyl-CoA + CO2 (R02487, EC 1.3.8.6). Catalysed by glutaryl-CoA dehydrogenase: NOX80_01595.
  Primary alcohol <=> Aldehyde. Primary alcohol + NAD+ <=> Aldehyde + NADH + H+ (R00623, EC 1.1.1.1). Catalysed by alcohol dehydrogenase, propanol-preferring: NOX80_16485.

## Modules complete in this genome
  beta-Oxidation, acyl-CoA synthesis (M00086)
